MapMan bin: Amino acid metabolism > biosynthesis > aspartate family > aspartate-derived amino acids > methionine
Species: Anthoceros agrestis
Database: MapMan bin assignment (PLAZA 5.0)
Identifier: 4.1.2.2.6
Parent bin: Amino acid metabolism > biosynthesis > aspartate family > aspartate-derived amino acids
Child terms with annotated genes: Amino acid metabolism > biosynthesis > aspartate family > aspartate-derived amino acids > methionine > transsulfuration pathway (3); Amino acid metabolism > biosynthesis > aspartate family > aspartate-derived amino acids > methionine > L-homocysteine S-methyltransferase activities (2); Amino acid metabolism > biosynthesis > aspartate family > aspartate-derived amino acids > methionine > S-methylmethionine cycle (4); Amino acid metabolism > biosynthesis > aspartate family > aspartate-derived amino acids > methionine > salvage pathway (7)

Amino acid metabolism > biosynthesis > aspartate family > aspartate-derived amino acids > methionine > transsulfuration pathway (3):
AagrBONN_evm.TU.Sc2ySwM_362.2685, AagrBONN_evm.TU.Sc2ySwM_368.1488, AagrBONN_evm.TU.Sc2ySwM_362.2686

Amino acid metabolism > biosynthesis > aspartate family > aspartate-derived amino acids > methionine > L-homocysteine S-methyltransferase activities (2):
AagrBONN_evm.TU.Sc2ySwM_228.2404, AagrBONN_evm.TU.Sc2ySwM_228.5027

Amino acid metabolism > biosynthesis > aspartate family > aspartate-derived amino acids > methionine > S-methylmethionine cycle (4):
- AagrBONN_evm.TU.Sc2ySwM_117.2838
- AagrBONN_evm.TU.Sc2ySwM_117.3323
- AagrBONN_evm.TU.Sc2ySwM_228.4938
- AagrBONN_evm.TU.Sc2ySwM_228.5027

Amino acid metabolism > biosynthesis > aspartate family > aspartate-derived amino acids > methionine > salvage pathway (7):
AagrBONN_evm.TU.Sc2ySwM_228.4609, AagrBONN_evm.TU.Sc2ySwM_228.5683, AagrBONN_evm.TU.Sc2ySwM_228.5713, AagrBONN_evm.TU.Sc2ySwM_344.2850, AagrBONN_evm.TU.Sc2ySwM_368.2286, AagrBONN_evm.TU.Sc2ySwM_368.402, AagrBONN_evm.TU.Sc2ySwM_368.412
